Organism: Vagococcus carniphilus. Proteins placed by automatic annotation (unreviewed entries).

Sub-pathway: S-adenosyl-L-methionine from L-methionine
Step 1 of 1: methionine adenosyltransferase (EC 2.5.1.6). Genes: metK (CBF28_11695, A0A430AVE3)
  L-methionine + ATP + H2O = S-adenosyl-L-methionine + phosphate + diphosphate [RHEA:21080]

Pathway: S-adenosyl-L-methionine biosynthesis (amino-acid biosynthesis) in Vagococcus carniphilus.
